Alpha-ribazole biosynthesis in Sphingomonas palmae

Class: Nucleoside biosynthesis. Proteins placed by automatic annotation (unreviewed entries).

Sub-pathway: alpha-ribazole from 5,6-dimethylbenzimidazole
Step 1 of 2: nicotinate-nucleotide--dimethylbenzimidazole phosphoribosyltransferase (EC 2.4.2.21). Genes: cobT (SAMN05216382_0329, A0A1H7GNU5)
  5,6-dimethylbenzimidazole + nicotinate beta-D-ribonucleotide = alpha-ribazole 5'-phosphate + nicotinate + H(+) [RHEA:11196]
